A KEGG organism pathway
Organism: Lolium perenne (perennial ryegrass) (Eukaryotes > Plants > Monocots > Grass family)
The steps and any description are KEGG's general ones. This genome's genes are matched to them by orthology.

Interactions and regulation (reference wiring, genes placed by orthology)
  Key: -> activation, -| inhibition, => induced expression, =| repressed expression, --- binding, -+- dissociation, ..> indirect effect, -/- lost interaction, ... state change.
  127311993 [PEX1]/127316336 [PEX1] is linked to 127336159 [PEX6] (relation type not given)
  127320970 [PEX7] is linked to 127316919 [PEX5] (relation type not given)
  127316919 [PEX5] is linked to 127341409 [PEX14]/127345583 [PEX14] (relation type not given)
  127333800 [PEX13] is linked to 127341409 [PEX14]/127345583 [PEX14] (relation type not given)

Genes
  127335528: isocitrate dehydrogenase [NADP]-like [K00031; EC 1.1.1.42]
  127342214: isocitrate dehydrogenase [NADP]-like [K00031; EC 1.1.1.42]
  127343151: cytosolic isocitrate dehydrogenase [NADP] [K00031; EC 1.1.1.42]
  127326103: xanthine dehydrogenase [K00106; EC 1.17.1.4, 1.17.3.2]
  127292701: acyl-coenzyme A oxidase 4, peroxisomal-like [K00232; EC 1.3.3.6]
  127292707: acyl-coenzyme A oxidase 4, peroxisomal-like [K00232; EC 1.3.3.6]
  127295278: acyl-coenzyme A oxidase 2, peroxisomal [K00232; EC 1.3.3.6]
  127311716: peroxisomal acyl-coenzyme A oxidase 1-like [K00232; EC 1.3.3.6]
  127313681: acyl-coenzyme A oxidase 3, peroxisomal-like [K00232; EC 1.3.3.6]
  127313684: acyl-coenzyme A oxidase 3, peroxisomal-like [K00232; EC 1.3.3.6]
  127301804: probable sarcosine oxidase [K00306; EC 1.5.3.1, 1.5.3.7]
  127302209: probable sarcosine oxidase [K00306; EC 1.5.3.1, 1.5.3.7]
  127302210: probable sarcosine oxidase [K00306; EC 1.5.3.1, 1.5.3.7]
  127312233: probable sarcosine oxidase [K00306; EC 1.5.3.1, 1.5.3.7]
  127293232: phytanoyl-CoA dioxygenase 1 [K00477; EC 1.14.11.18]
  127316893: serine--glyoxylate aminotransferase [K00830; EC 2.6.1.44, 2.6.1.45, 2.6.1.51]
  127345892: mevalonate kinase [K00869; EC 2.7.1.36]
  127301268: uncharacterized protein LOC127301268 isoform X1 [K01578; EC 4.1.1.9]
  127299921: uncharacterized protein LOC127299921 isoform X1 [K01640; EC 4.1.3.4]
  127342455: uncharacterized protein LOC127342455 [K01640; EC 4.1.3.4]
  127291804: probable acyl-activating enzyme 16, chloroplastic isoform X1 [K01897; EC 6.2.1.3]
  127294223: long chain acyl-CoA synthetase 9, chloroplastic-like [K01897; EC 6.2.1.3]
  127294539: long chain acyl-CoA synthetase 4-like [K01897; EC 6.2.1.3]
  127295144: probable CoA ligase CCL6 isoform X1 [K01897; EC 6.2.1.3]
  127299700: long chain acyl-CoA synthetase 9, chloroplastic-like [K01897; EC 6.2.1.3]
  127300407: long chain acyl-CoA synthetase 8 [K01897; EC 6.2.1.3]
  127318133: long chain acyl-CoA synthetase 4-like [K01897; EC 6.2.1.3]
  127319725: long chain acyl-CoA synthetase 6, peroxisomal-like [K01897; EC 6.2.1.3]
  127332067: long chain acyl-CoA synthetase 1-like [K01897; EC 6.2.1.3]
  127343167: long chain acyl-CoA synthetase 4-like [K01897; EC 6.2.1.3]
  127345599: long chain acyl-CoA synthetase 1-like [K01897; EC 6.2.1.3]
  127347437: long chain acyl-CoA synthetase 6, peroxisomal-like [K01897; EC 6.2.1.3]
  127311314: nudix hydrolase 19, chloroplastic [K03426; EC 3.6.1.22]
  127297202: catalase-1 [K03781; EC 1.11.1.6]
  127308828: catalase isozyme 2 [K03781; EC 1.11.1.6]
  127313655: catalase isozyme 1 [K03781; EC 1.11.1.6]
  127303104: superoxide dismutase [Mn] 3.1, mitochondrial [K04564; EC 1.15.1.1]
  127311334: superoxide dismutase [Fe] 2, chloroplastic-like isoform X1 [K04564; EC 1.15.1.1]
  127311549: superoxide dismutase [Fe] 1, chloroplastic-like isoform X1 [K04564; EC 1.15.1.1]
  127296467: superoxide dismutase [Cu-Zn] 2-like [K04565; EC 1.15.1.1]
  127315409: superoxide dismutase [Cu-Zn], chloroplastic [K04565; EC 1.15.1.1]
  127331700: superoxide dismutase [Cu-Zn] 4A [K04565; EC 1.15.1.1]
  127314798: peroxisome biogenesis protein 2 [K06664; EC 2.3.2.27, 2.3.2.36]
  127299276: 3-ketoacyl CoA thiolase 1, peroxisomal-like [K07513; EC 2.3.1.16]
  127305339: 3-ketoacyl-CoA thiolase 2, peroxisomal-like [K07513; EC 2.3.1.16]
  127300340: dehydrogenase/reductase SDR family member 4 [K11147; EC 1.1.-.-]
  127292510: glycolate oxidase 1 isoform X1 [K11517; EC 1.1.3.15]
  127332669: peroxisomal (S)-2-hydroxy-acid oxidase GLO4-like [K11517; EC 1.1.3.15]
  127333797: glycolate oxidase 5 [K11517; EC 1.1.3.15]
  127337067: glycolate oxidase 3 [K11517; EC 1.1.3.15]
  127308411: 2-hydroxyacyl-CoA lyase [K12261; EC 4.1.2.63]
  127345442: delta(3,5)-Delta(2,4)-dienoyl-CoA isomerase, peroxisomal-like [K12663; EC 5.3.3.21]
  127345443: delta(3,5)-Delta(2,4)-dienoyl-CoA isomerase, peroxisomal-like [K12663; EC 5.3.3.21]
  127336200: peroxisomal 2,4-dienoyl-CoA reductase [(3E)-enoyl-CoA-producing] isoform X1 [K13237; EC 1.3.1.124]
  139829747: peroxisomal 2,4-dienoyl-CoA reductase [(3E)-enoyl-CoA-producing]-like [K13237; EC 1.3.1.124]
  127308638: peroxin-16 [K13335]
  127299056: peroxisome biogenesis protein 3-1 [K13336]
  127306786: peroxin-19 [K13337]
  127311993: peroxisomal ATPase PEX1 [K13338; EC 3.6.4.-]
  127316336: peroxisomal ATPase PEX1 isoform X1 [K13338; EC 3.6.4.-]
  127336159: peroxisomal ATPase PEX6 [K13339; EC 3.6.4.-]
  127320970: peroxin-7 [K13341]
  127316919: peroxisome biogenesis protein 5 isoform X1 [K13342]
  127341409: peroxisomal membrane protein PEX14 isoform X1 [K13343]
  127345583: peroxisomal membrane protein PEX14 isoform X1 [K13343]
  127333800: peroxin-13 [K13344]
  127299834: peroxin-12 [K13345]
  127332701: peroxisome biogenesis factor 10 [K13346; EC 2.3.2.27]
  127332703: stress-response A\/B barrel domain-containing protein UP3 [K13346; EC 2.3.2.27]
  127299468: uncharacterized protein [K13348]
  127296134: peroxisomal nicotinamide adenine dinucleotide carrier [K13354]
  127296231: peroxisomal nicotinamide adenine dinucleotide carrier [K13354]
  127315623: peroxisomal adenine nucleotide carrier 1 [K13354]
  127296873: fatty acyl-CoA reductase 2, chloroplastic-like [K13356; EC 1.2.1.84]
  127302944: fatty acyl-CoA reductase 1-like [K13356; EC 1.2.1.84]
  127302947: fatty acyl-CoA reductase 1-like [K13356; EC 1.2.1.84]
  127303053: fatty acyl-CoA reductase 1-like [K13356; EC 1.2.1.84]
  127315978: fatty acyl-CoA reductase 1-like [K13356; EC 1.2.1.84]
  127323789: fatty acyl-CoA reductase 1-like [K13356; EC 1.2.1.84]
  127343432: fatty acyl-CoA reductase 1-like [K13356; EC 1.2.1.84]
  127343433: fatty acyl-CoA reductase 1-like [K13356; EC 1.2.1.84]
  127346108: probable fatty acyl-CoA reductase 4 [K13356; EC 1.2.1.84]
  127342101: ABC transporter D family member 1-like [K25819; EC 7.6.2.4]
  127346039: ABC transporter D family member 1-like [K25819; EC 7.6.2.4]

The pathway described above: Peroxisome - Lolium perenne (perennial ryegrass)
KEGG pathway lper04146
Class: Cellular Processes > Transport and catabolism

Peroxisomes are essential organelles that play a key role in redox signalling and lipid homeostasis. They contribute to many crucial metabolic processes such as fatty acid oxidation, biosynthesis of ether lipids and free radical detoxification. The biogenesis of peroxisomes starts with the early peroxins PEX3, PEX16 and PEX19 and proceeds via several steps. The import of membrane proteins into peroxisomes needs PEX19 for recognition, targeting and insertion via docking at PEX3. Matrix proteins in the cytosol are recognized by peroxisomal targeting signals (PTS) and transported to the docking complex at the peroxisomal membrane. Peroxisomes' deficiencies lead to severe and often fatal inherited peroxisomal disorders (PD). PDs are usually classified in two groups. The first group is disorders of peroxisome biogenesis which include Zellweger syndrome, and the second group is single peroxisomal enzyme deficiencies.
